# Coenzyme metabolism > pyridoxalphosphate biosynthesis > pyridoxal 5'-phosphate synthase complex > synthase component

Organism: Anthoceros agrestis
Source: MapMan bin assignment (PLAZA 5.0)

Genes assigned to this bin (1):
- AagrBONN_evm.TU.Sc2ySwM_228.2262

Identifier: 7.7.1.1
Parent bin: Coenzyme metabolism > pyridoxalphosphate biosynthesis > pyridoxal 5'-phosphate synthase complex
